Organism: Aphanothece sacrum FPU1. Proteins placed by automatic annotation (unreviewed entries).

Other members. Genes: AsFPU1_2662 (A0A401IJ96)

Pathway: UDP-alpha-D-xylose biosynthesis (nucleotide-sugar biosynthesis) in Aphanothece sacrum FPU1.
